EMBL GEMs Streptomyces collinus Tu 365: Pyruvate metabolism
Organism: Streptomyces collinus Tu 365
11 reactions and 15 genes.
The model file names no subsystems; reactions are grouped by the subsystem or pathway that their identifiers have in BiGG, VMH, KEGG or MetaCyc, so a group may be only a fragment of its pathway.

- Acetate + ATP ⇌ Acetyl phosphate + ADP in the cytosol. Acetate kinase (EC 2.7.2.15), encoded by WP_020941243.1 or WP_020942318.1.
- Acetyl-CoA + Phosphate ⇌ Acetyl phosphate + Coenzyme A in the cytosol. Phosphotransacetylase (EC 2.3.1.8), encoded by WP_020942319.1.
- Acetate + ATP + Coenzyme A → Acetyl-CoA + AMP + Diphosphate in the cytosol. Acetyl-CoA synthetase (EC 6.2.1.1), encoded by WP_020938742.1 or WP_020941354.1.
- Acetol + H+ + Nicotinamide adenine dinucleotide phosphate - reduced → (S)-Propane-1,2-diol + Nicotinamide adenine dinucleotide phosphate in the cytosol. Aldose reductase (acetol), no gene assigned.
- Reduced glutathione + D-Lactaldehyde + Nicotinamide adenine dinucleotide ⇌ H+ + (R)-S-Lactoylglutathione + Nicotinamide adenine dinucleotide - reduced in the cytosol. D-Lactaldehyde NAD+ oxidoreductase (glutathione-formylating), encoded by WP_020937603.1 or WP_020939073.1 or WP_020939710.1 or WP_020940691.1.
- L-Lactate + 2 Ferricytochrome c → Pyruvate + 2 Ferrocytochrome c C42H53FeN8O6S2 in the cytosol. L LACD, encoded by WP_020943734.1.
- Coenzyme A + H+ + Pyruvate + Flavodoxin (oxidized) - obsolete → Acetyl-CoA + CO2 + Flavodoxin (reduced) - obsolete in the cytosol. Pyruvate flavodoxin oxidoreductase (EC 1.2.7.-, 1.2.7.1), encoded by WP_020938993.1 and WP_020943687.1.
- H+ + Pyruvate → Acetaldehyde + CO2 in the cytosol. Pyruvate decarboxylase (EC 4.1.1.1), encoded by WP_020939073.1.
- Acetaldehyde + H+ + Nicotinamide adenine dinucleotide - reduced → Ethanol + Nicotinamide adenine dinucleotide in the cytosol. Alcohol dehydrogenase  reverse rxn  acetaldehyde   ethanol (EC 1.1.1.71), encoded by WP_020940184.1 or WP_020943795.1.
- Ethanol + Nicotinamide adenine dinucleotide ⇌ Acetaldehyde + H+ + Nicotinamide adenine dinucleotide - reduced in the cytosol. Alcohol dehydrogenase (ethanol) (EC 1.1.1.71), encoded by WP_020939073.1 or WP_020939710.1 or WP_020940184.1 or WP_020940691.1 or WP_020943795.1.
- H+ + Oxaloacetate → CO2 + Pyruvate in the cytosol. Oxaloacetate decarboxylase (EC 4.1.1.3), encoded by WP_043478085.1.